# Phenylalanine, tyrosine and tryptophan biosynthesis - Burkholderia humptydooensis FDAARGOS_899
KEGG pathway bhg00400
Organism: Burkholderia humptydooensis FDAARGOS_899 (Prokaryotes > Bacteria > Betaproteobacteria > Burkholderia)
Projected from a reference pathway through KEGG orthologs, so not all of it need apply to this organism.
Class: Metabolism > Amino acid metabolism

## Shikimate pathway, phosphoenolpyruvate + erythrose-4P => chorismate (module M00022, complete in this genome)
(1) Phosphoenolpyruvate + D-Erythrose 4-phosphate => 2-Dehydro-3-deoxy-D-arabino-heptonate 7-phosphate. Phosphoenolpyruvate + D-Erythrose 4-phosphate + H2O <=> 2-Dehydro-3-deoxy-D-arabino-heptonate 7-phosphate + Orthophosphate (R01826, EC 2.5.1.54). Catalysed by 3-deoxy-7-phosphoheptulonate synthase: aroG (I6G56_16865), I6G56_21545.
(2) 2-Dehydro-3-deoxy-D-arabino-heptonate 7-phosphate => 3-Dehydroquinate. 2-Dehydro-3-deoxy-D-arabino-heptonate 7-phosphate <=> 3-Dehydroquinate + Orthophosphate (R03083, EC 4.2.3.4). Catalysed by 3-dehydroquinate synthase: aroB (I6G56_18805).
(3) 3-Dehydroquinate <=> 3-Dehydroshikimate. 3-Dehydroquinate <=> 3-Dehydroshikimate + H2O (R03084, EC 4.2.1.10). Catalysed by 3-dehydroquinate dehydratase II: aroQ (I6G56_17575), aroQ (I6G56_31115).
(4) 3-Dehydroshikimate <=> Shikimate. Shikimate + NADP+ <=> 3-Dehydroshikimate + NADPH + H+ (R02413, EC 1.1.1.25). Catalysed by shikimate dehydrogenase: aroE (I6G56_17545).
(5) Shikimate => Shikimate 3-phosphate. ATP + Shikimate <=> ADP + Shikimate 3-phosphate (R02412, EC 2.7.1.71). Catalysed by shikimate kinase: I6G56_18810.
(6) Shikimate 3-phosphate <=> 5-O-(1-Carboxyvinyl)-3-phosphoshikimate. Phosphoenolpyruvate + Shikimate 3-phosphate <=> Orthophosphate + 5-O-(1-Carboxyvinyl)-3-phosphoshikimate (R03460, EC 2.5.1.19). Catalysed by 3-phosphoshikimate 1-carboxyvinyltransferase: aroA (I6G56_04610), I6G56_04615, I6G56_04885, aroA (I6G56_14940).
(7) 5-O-(1-Carboxyvinyl)-3-phosphoshikimate => Chorismate. 5-O-(1-Carboxyvinyl)-3-phosphoshikimate <=> Chorismate + Orthophosphate (R01714, EC 4.2.3.5). Catalysed by chorismate synthase: aroC (I6G56_09375).

## Tryptophan biosynthesis, chorismate => tryptophan (module M00023, complete in this genome)
(1) Chorismate => Anthranilate. Chorismate + Ammonia <=> Anthranilate + Pyruvate + H2O (R00985, EC 4.1.3.27). Catalysed by anthranilate synthase component I: I6G56_18090; anthranilate synthase component II: I6G56_18095. Alternatively: Chorismate + L-Glutamine <=> Anthranilate + Pyruvate + L-Glutamate (R00986, EC 4.1.3.27). Catalysed by anthranilate synthase component I: I6G56_18090; anthranilate synthase component II: I6G56_18095.
(2) Anthranilate <=> N-(5-Phospho-D-ribosyl)anthranilate. N-(5-Phospho-D-ribosyl)anthranilate + Diphosphate <=> Anthranilate + 5-Phospho-alpha-D-ribose 1-diphosphate (R01073, EC 2.4.2.18). Catalysed by anthranilate phosphoribosyltransferase: trpD (I6G56_18100).
(3) N-(5-Phospho-D-ribosyl)anthranilate <=> 1-(2-Carboxyphenylamino)-1-deoxy-D-ribulose 5-phosphate (R03509, EC 5.3.1.24). Catalysed by phosphoribosylanthranilate isomerase: I6G56_31990.
(4) 1-(2-Carboxyphenylamino)-1-deoxy-D-ribulose 5-phosphate <=> Indoleglycerol phosphate. 1-(2-Carboxyphenylamino)-1-deoxy-D-ribulose 5-phosphate <=> Indoleglycerol phosphate + CO2 + H2O (R03508, EC 4.1.1.48). Catalysed by indole-3-glycerol phosphate synthase: trpC (I6G56_18105), trpC (I6G56_31690).
(5) Indoleglycerol phosphate <=> L-Tryptophan. L-Serine + Indoleglycerol phosphate <=> L-Tryptophan + D-Glyceraldehyde 3-phosphate + H2O (R02722, EC 4.2.1.20). Catalysed by tryptophan synthase alpha chain: I6G56_32005; tryptophan synthase beta chain: trpB (I6G56_31995).

## Phenylalanine biosynthesis, chorismate => phenylpyruvate => phenylalanine (module M00024, complete in this genome)
(1) Chorismate <=> Prephenate (R01715, EC 5.4.99.5). Catalysed by chorismate mutase: I6G56_15395; chorismate mutase / prephenate dehydratase: pheA (I6G56_14945).
(2) Prephenate => Phenylpyruvate. Prephenate <=> Phenylpyruvate + H2O + CO2 (R01373, EC 4.2.1.51, 4.2.1.91). Catalysed by cyclohexadienyl dehydratase: I6G56_20015; chorismate mutase / prephenate dehydratase: pheA.
(3) Phenylpyruvate <=> L-Phenylalanine. L-Phenylalanine + 2-Oxoglutarate <=> Phenylpyruvate + L-Glutamate (R00694, EC 2.6.1.57, 2.6.1.9). Catalysed by histidinol-phosphate aminotransferase: hisC (I6G56_00025), I6G56_03975, I6G56_18640; aromatic-amino-acid transaminase: I6G56_23975, I6G56_31225.

## Further reactions
- 3-(4-Hydroxyphenyl)pyruvate <=> L-Tyrosine. L-Tyrosine + 2-Oxoglutarate <=> 3-(4-Hydroxyphenyl)pyruvate + L-Glutamate (R00734, EC 2.6.1.57, 2.6.1.9). Catalysed by histidinol-phosphate aminotransferase: hisC, I6G56_03975, I6G56_18640; aromatic-amino-acid transaminase: I6G56_23975, I6G56_31225.
- Prephenate => L-Arogenate. Oxaloacetate + L-Arogenate <=> L-Aspartate + Prephenate (R01731, EC 2.6.1.57). Catalysed by aromatic-amino-acid transaminase: I6G56_23975, I6G56_31225.
- L-Arogenate => L-Phenylalanine. L-Arogenate <=> L-Phenylalanine + H2O + CO2 (R00691, EC 4.2.1.51, 4.2.1.91). Catalysed by cyclohexadienyl dehydratase: I6G56_20015; chorismate mutase / prephenate dehydratase: pheA.
- 3-Dehydroshikimate => 3,4-Dihydroxybenzoate. 3-Dehydroshikimate <=> 3,4-Dihydroxybenzoate + H2O (R01627, EC 4.2.1.118). Catalysed by 3-dehydroshikimate dehydratase: I6G56_31110.
- Shikimate <=> 3-Dehydroshikimate. Shikimate + NAD+ <=> 3-Dehydroshikimate + NADH + H+ (R06847, EC 1.1.1.24). Catalysed by quinate/shikimate dehydrogenase (NAD+): I6G56_31120.
- Indoleglycerol phosphate <=> Indole. Indoleglycerol phosphate <=> Indole + D-Glyceraldehyde 3-phosphate (R02340, EC 4.2.1.20). Catalysed by tryptophan synthase alpha chain: I6G56_32005; tryptophan synthase beta chain: trpB.
- Indole => L-Tryptophan. L-Serine + Indole <=> L-Tryptophan + H2O (R00674, EC 4.2.1.20). Catalysed by tryptophan synthase alpha chain: I6G56_32005; tryptophan synthase beta chain: trpB.
- L-Phenylalanine => L-Tyrosine. Tetrahydrobiopterin + L-Phenylalanine + Oxygen <=> Dihydrobiopterin + L-Tyrosine + H2O (R01795, EC 1.14.16.1). Catalysed by phenylalanine-4-hydroxylase: I6G56_01450.
- Quinate <=> 3-Dehydroquinate. Quinate + NAD+ <=> 3-Dehydroquinate + NADH + H+ (R01872, EC 1.1.1.24). Catalysed by quinate/shikimate dehydrogenase (NAD+): I6G56_31120.

## Compounds on the reference map, across all species
Phosphoenolpyruvate; L-Tryptophan; L-Phenylalanine; L-Tyrosine; Anthranilate; 5-Phospho-alpha-D-ribose 1-diphosphate; Phenylpyruvate; 3,4-Dihydroxybenzoate; Chorismate; Prephenate; D-Erythrose 4-phosphate; Quinate; D-Fructose 1,6-bisphosphate; L-Aspartate 4-semialdehyde; Indole; Shikimate; 3-Hydroxybenzoate; L-Arogenate; 3-Dehydroquinate; D-Fructose 1-phosphate; 3-(4-Hydroxyphenyl)pyruvate; 5-O-(1-Carboxyvinyl)-3-phosphoshikimate; 1-(2-Carboxyphenylamino)-1-deoxy-D-ribulose 5-phosphate; 3-Dehydroshikimate; Shikimate 3-phosphate; Indoleglycerol phosphate; N-(5-Phospho-D-ribosyl)anthranilate; 2-Dehydro-3-deoxy-D-arabino-heptonate 7-phosphate; 6-Deoxy-5-ketofructose 1-phosphate; 2-Amino-3,7-dideoxy-D-threo-hept-6-ulosonic acid; L-Homophenylalanine; 2-Oxo-4-phenylbutyric acid; 2-Benzylmalic acid; 3-Benzylmalic acid; (4R,5R)-4,5-Dihydroxycyclohexa-1(6),2-diene-1-carboxylate

## Modules complete in this genome
- Shikimate pathway, phosphoenolpyruvate + erythrose-4P => chorismate (M00022)
- Tryptophan biosynthesis, chorismate => tryptophan (M00023)
- Phenylalanine biosynthesis, chorismate => phenylpyruvate => phenylalanine (M00024)

## Related pathways
- Glycolysis / Gluconeogenesis; Pentose phosphate pathway; Ubiquinone and other terpenoid-quinone biosynthesis; Tyrosine metabolism; Phenylalanine metabolism; Benzoate degradation; Tryptophan metabolism; Carbon fixation by Calvin cycle; Folate biosynthesis; Biosynthesis of siderophore group nonribosomal peptides
